DTTP biosynthesis in Streptomyces himastatinicus ATCC 53653

Class: Pyrimidine metabolism. Proteins placed by automatic annotation (unreviewed entries).

Member: thymidylate synthase (FAD) (EC 2.1.1.148). Genes: thyX (SSOG_02532, D9WA04)
  dUMP + (6R)-5,10-methylene-5,6,7,8-tetrahydrofolate + NADPH + H(+) = dTMP + (6S)-5,6,7,8-tetrahydrofolate + NADP(+) [RHEA:29043]
